Pentose phosphate pathway - Palleronia sp. LCG004
KEGG pathway plcg00030
Organism: Palleronia sp. LCG004 (Prokaryotes > Bacteria > Alphaproteobacteria > Palleronia)
Derived from the reference map by orthology, which does not show that the pathway is active here.
Class: Metabolism > Carbohydrate metabolism

The pentose phosphate pathway is a process of glucose turnover that produces NADPH as reducing equivalents and pentoses as essential parts of nucleotides. There are two different phases in the pathway. One is irreversible oxidative phase in which glucose-6P is converted to ribulose-5P by oxidative decarboxylation, and NADPH is generated. The other is reversible non-oxidative phase in which phosphorylated sugars are interconverted to generate xylulose-5P, ribulose-5P, and ribose-5P. Phosphoribosyl pyrophosphate (PRPP) formed from ribose-5P is an activated compound used in the biosynthesis of histidine and purine/pyrimidine nucleotides. This pathway map also shows the Entner-Doudoroff pathway where 6-P-gluconate is dehydrated and then cleaved into pyruvate and glyceraldehyde-3P.

Pentose phosphate pathway, non-oxidative phase, fructose-6P => ribose-5P (module M00007, complete in this genome):
1) D-Fructose 6-phosphate + D-Glyceraldehyde 3-phosphate <=> D-Erythrose 4-phosphate + D-Xylulose 5-phosphate (R01067, EC 2.2.1.1). Catalysed by transketolase: RVY76_00360, RVY76_00365, RVY76_02190, RVY76_02195, tkt (RVY76_05105).
2) D-Erythrose 4-phosphate + D-Fructose 6-phosphate <=> Sedoheptulose 7-phosphate + D-Glyceraldehyde 3-phosphate. Sedoheptulose 7-phosphate + D-Glyceraldehyde 3-phosphate <=> D-Erythrose 4-phosphate + D-Fructose 6-phosphate (R08575, EC 2.2.1.2). Catalysed by transaldolase: tal (RVY76_00655), RVY76_01060.
3) Sedoheptulose 7-phosphate + D-Glyceraldehyde 3-phosphate <=> D-Ribose 5-phosphate + D-Xylulose 5-phosphate (R01641, EC 2.2.1.1). Catalysed by transketolase: RVY76_00360, RVY76_00365, RVY76_02190, RVY76_02195, tkt.
4) D-Xylulose 5-phosphate <=> D-Ribulose 5-phosphate. D-Ribulose 5-phosphate <=> D-Xylulose 5-phosphate (R01529, EC 5.1.3.1). Catalysed by ribulose-phosphate 3-epimerase: rpe (RVY76_06390).
5) D-Ribulose 5-phosphate <=> D-Ribose 5-phosphate. D-Ribose 5-phosphate <=> D-Ribulose 5-phosphate (R01056, EC 5.3.1.6). Catalysed by ribose 5-phosphate isomerase A: rpiA (RVY76_11485).

Entner-Doudoroff pathway, glucose-6P => glyceraldehyde-3P + pyruvate (module M00008, complete in this genome):
1) beta-D-Glucose 6-phosphate => D-Glucono-1,5-lactone 6-phosphate. beta-D-Glucose 6-phosphate + NADP+ <=> D-Glucono-1,5-lactone 6-phosphate + NADPH + H+ (R02736, EC 1.1.1.363, 1.1.1.49). Catalysed by glucose-6-phosphate 1-dehydrogenase: zwf (RVY76_05090), zwf (RVY76_17005).
2) D-Glucono-1,5-lactone 6-phosphate => 6-Phospho-D-gluconate. D-Glucono-1,5-lactone 6-phosphate + H2O <=> 6-Phospho-D-gluconate (R02035, EC 3.1.1.31). Catalysed by 6-phosphogluconolactonase: pgl (RVY76_05095).
3) 6-Phospho-D-gluconate => 2-Dehydro-3-deoxy-6-phospho-D-gluconate. 6-Phospho-D-gluconate <=> 2-Dehydro-3-deoxy-6-phospho-D-gluconate + H2O (R02036, EC 4.2.1.12). Catalysed by phosphogluconate dehydratase: edd (RVY76_08930).
4) 2-Dehydro-3-deoxy-6-phospho-D-gluconate <=> D-Glyceraldehyde 3-phosphate + Pyruvate (R05605, EC 4.1.2.14). Catalysed by 2-dehydro-3-deoxyphosphogluconate aldolase / (4S)-4-hydroxy-2-oxoglutarate aldolase: eda (RVY76_08935).

Pentose phosphate pathway (Pentose phosphate cycle) (module M00004, partly present):
1) beta-D-Glucose 6-phosphate => D-Glucono-1,5-lactone 6-phosphate. Reaction R02736 (zwf), as in step 1 of module M00008. Alternatively: beta-D-Glucose 6-phosphate + NAD+ <=> D-Glucono-1,5-lactone 6-phosphate + NADH + H+ (R10907, EC 1.1.1.363). Catalysed by glucose-6-phosphate 1-dehydrogenase: zwf.
2) D-Glucono-1,5-lactone 6-phosphate => 6-Phospho-D-gluconate. Reaction R02035 (pgl), as in step 2 of module M00008.
3) 6-Phospho-D-gluconate => D-Ribulose 5-phosphate. Reaction R01528 or R10221. No gene is listed for this step.
4) D-Ribulose 5-phosphate <=> D-Xylulose 5-phosphate. Reaction R01529 (rpe), as in step 4 of module M00007.
5) From the product of step 3: D-Ribulose 5-phosphate <=> D-Ribose 5-phosphate. Reaction R01056 (rpiA), as in step 5 of module M00007.
6) D-Ribose 5-phosphate + D-Xylulose 5-phosphate <=> Sedoheptulose 7-phosphate + D-Glyceraldehyde 3-phosphate. Reaction R01641 (RVY76_00360, RVY76_00365, RVY76_02190, RVY76_02195, tkt), as in step 3 of module M00007.
7) Sedoheptulose 7-phosphate + D-Glyceraldehyde 3-phosphate <=> D-Erythrose 4-phosphate + D-Fructose 6-phosphate. Reaction R08575 (tal, RVY76_01060), as in step 2 of module M00007.
8) D-Erythrose 4-phosphate + D-Xylulose 5-phosphate <=> D-Fructose 6-phosphate + D-Glyceraldehyde 3-phosphate. Reaction R01067 (RVY76_00360, RVY76_00365, RVY76_02190, RVY76_02195, tkt), as in step 1 of module M00007.
9) D-Fructose 6-phosphate <=> alpha-D-Glucose 6-phosphate. alpha-D-Glucose 6-phosphate <=> D-Fructose 6-phosphate (R13199, EC 5.3.1.9). Catalysed by glucose-6-phosphate isomerase: pgi (RVY76_05100).
10) alpha-D-Glucose 6-phosphate <=> beta-D-Glucose 6-phosphate (R02739, EC 5.3.1.9). Catalysed by glucose-6-phosphate isomerase: pgi.

Further reactions:
D-Fructose 6-phosphate => D-Fructose 1,6-bisphosphate. ATP + D-Fructose 6-phosphate <=> ADP + D-Fructose 1,6-bisphosphate (R00756, EC 2.7.1.11). Catalysed by 6-phosphofructokinase 2: RVY76_03555.
D-Fructose 1,6-bisphosphate <=> D-Glyceraldehyde 3-phosphate. D-Fructose 1,6-bisphosphate <=> Glycerone phosphate + D-Glyceraldehyde 3-phosphate (R01068, EC 4.1.2.13). Catalysed by fructose-bisphosphate aldolase, class I: RVY76_09325, RVY76_16580.
D-Ribose 5-phosphate <=> 5-Phospho-alpha-D-ribose 1-diphosphate. ATP + D-Ribose 5-phosphate <=> AMP + 5-Phospho-alpha-D-ribose 1-diphosphate (R01049, EC 2.7.6.1). Catalysed by ribose-phosphate pyrophosphokinase: RVY76_01240.
2-Dehydro-3-deoxy-D-gluconate => 2-Dehydro-3-deoxy-6-phospho-D-gluconate. ATP + 2-Dehydro-3-deoxy-D-gluconate <=> ADP + 2-Dehydro-3-deoxy-6-phospho-D-gluconate (R01541, EC 2.7.1.45). Catalysed by 2-dehydro-3-deoxygluconokinase: RVY76_10005.
D-Fructose 1,6-bisphosphate => D-Fructose 6-phosphate. D-Fructose 1,6-bisphosphate + H2O <=> D-Fructose 6-phosphate + Orthophosphate (R00762, EC 3.1.3.11). Catalysed by fructose-1,6-bisphosphatase II / sedoheptulose-1,7-bisphosphatase: glpX (RVY76_04475).
alpha-D-Glucose 6-phosphate <=> beta-D-Fructose 6-phosphate (R02740, EC 5.3.1.9). Catalysed by glucose-6-phosphate isomerase: pgi.
D-Gluconic acid => 2-Keto-D-gluconic acid. D-Gluconic acid + FAD <=> 2-Keto-D-gluconic acid + FADH2 (R01741, EC 1.1.99.3). Catalysed by gluconate 2-dehydrogenase alpha chain: RVY76_02135, RVY76_17325; gluconate 2-dehydrogenase gamma chain: RVY76_02140, RVY76_17320.
D-Glycerate => 2-Phospho-D-glycerate. D-Glycerate + ATP <=> 2-Phospho-D-glycerate + ADP (R08572, EC 2.7.1.165). Catalysed by glycerate 2-kinase: RVY76_01235.
D-Glucono-1,5-lactone => D-Gluconic acid. D-Glucono-1,5-lactone + H2O <=> D-Gluconic acid (R01519, EC 3.1.1.17). Catalysed by gluconolactonase: RVY76_07045, RVY76_15440.
D-Ribose <=> D-Ribose 5-phosphate. ATP + D-Ribose <=> ADP + D-Ribose 5-phosphate (R01051, EC 2.7.1.15). Catalysed by ribokinase: rbsK (RVY76_11870), RVY76_17865.
alpha-D-Ribose 1-phosphate <=> D-Ribose 5-phosphate (R01057, EC 5.4.2.2, 5.4.2.7). Catalysed by phosphoglucomutase: RVY76_07500; phosphopentomutase: RVY76_02030.
2-Deoxy-D-ribose 1-phosphate <=> 2-Deoxy-D-ribose 5-phosphate (R02749, EC 5.4.2.7). Catalysed by phosphopentomutase: RVY76_02030.
2-Deoxy-D-ribose 5-phosphate <=> D-Glyceraldehyde 3-phosphate. 2-Deoxy-D-ribose 5-phosphate <=> D-Glyceraldehyde 3-phosphate + Acetaldehyde (R01066, EC 4.1.2.4). Catalysed by deoxyribose-phosphate aldolase: deoC (RVY76_09955).
Deoxyribose <=> 2-Deoxy-D-ribose 5-phosphate. 2-Deoxy-D-ribose 5-phosphate + ADP <=> Deoxyribose + ATP (R02750, EC 2.7.1.15). Catalysed by ribokinase: rbsK, RVY76_17865.
D-Glucose => D-Glucono-1,5-lactone. D-Glucose + Ubiquinone <=> D-Glucono-1,5-lactone + Ubiquinol (R06620, EC 1.1.5.2). Catalysed by quinoprotein glucose dehydrogenase: RVY76_18010.

Modules complete in this genome:
Glucuronate degradation, glucuronate => pyruvate + glyceraldehyde-3P (M00061)
PRPP biosynthesis, ribose-5P => PRPP (M00005)
Pentose phosphate pathway, non-oxidative phase, fructose-6P => ribose-5P (M00007)
Entner-Doudoroff pathway, glucose-6P => glyceraldehyde-3P + pyruvate (M00008)
